phaeogem Chordaria linearis: L-lysine biosynthesis II
Organism: Chordaria linearis
6 reactions and 12 genes.

reaction | equation | compartment | EC | gene rule | PMID
ASPARTATE-SEMIALDEHYDE-DEHYDROGENASE-RXN: L-Aspartate-4-semialdehyde:NADP+ oxidoreductase (phosphorylating) | L-aspartate 4-semialdehyde + phosphate + NADP+ <-> L-aspartyl-4-phosphate + NADPH + H+ | cytosol | - | C_linearis_contig27_6985_1 | -
ASPARTATEKIN-RXN: ATP:L-aspartate 4-phosphotransferase | L-aspartate + ATP -> L-aspartyl-4-phosphate + ADP | cytosol | - | (C_linearis_contig15_3218_1) or (C_linearis_contig74_14985_1) or (C_linearis_contig12_1816_1) or (C_linearis_contig15_3219_1 and C_linearis_contig15_3218_1) or (C_linearis_contig15_3219_1) | -
DIAMINOPIMEPIM-RXN: LL-2,6-Diaminoheptanedioate 2-epimerase | L,L-diaminopimelate <-> meso-diaminopimelate | cytosol | - | C_linearis_contig79_15424_1 | -
DIAMINOPIMDECARB-RXN: meso-2,6-Diaminoheptanedioate carboxy-lyase | meso-diaminopimelate + H+ -> L-lysine + CO2 | cytosol | - | (C_linearis_contig76_15252_1) or (C_linearis_contig9_16717_1) | -
DIHYDRODIPICSYN-RXN: L-Aspartate-4-semialdehyde hydro-lyase (adding pyruvate and | pyruvate + L-aspartate 4-semialdehyde -> (2S,4S)-4-hydroxy-2,3,4,5-tetrahydrodipicolinate + H2O + H+ | cytosol | - | (C_linearis_contig4_9753_1) or (C_linearis_contig20_5025_1) or (C_linearis_contig5_11625_1) | -
RXN-14014 | (2S,4S)-4-hydroxy-2,3,4,5-tetrahydrodipicolinate + NAD(P)H + H+ -> (S)-2,3,4,5-tetrahydrodipicolinate + NAD(P)+ + H2O | cytosol | - | C_linearis_contig19_4585_1 | -

Genes: C_linearis_contig27_6985_1, C_linearis_contig15_3218_1, C_linearis_contig74_14985_1, C_linearis_contig12_1816_1, C_linearis_contig15_3219_1, C_linearis_contig76_15252_1, C_linearis_contig9_16717_1, C_linearis_contig79_15424_1, C_linearis_contig4_9753_1, C_linearis_contig20_5025_1, C_linearis_contig5_11625_1, C_linearis_contig19_4585_1